Sphingolipid metabolism in Anas zonorhyncha

Class: Lipid metabolism. Proteins placed by automatic annotation (unreviewed entries).

Member: sphingomyelin phosphodiesterase (EC 3.1.4.12). Genes: ENSAZOG00000002525.1 (A0A8B9U5V9)
  a sphingomyelin + H2O = phosphocholine + an N-acylsphing-4-enine + H(+) [RHEA:19253]
  an N-(acyl)-sphingosylphosphocholine + H2O = an N-acyl-sphingoid base + phosphocholine + H(+) [RHEA:45300]
  1-O-octadecyl-sn-glycero-3-phosphocholine + H2O = 1-O-octadecyl-sn-glycerol + phosphocholine + H(+) [RHEA:39923]
  a sphingosylphosphocholine + H2O = a sphingoid base + phosphocholine + H(+) [RHEA:45296]
  1-hexadecanoyl-sn-glycero-3-phosphocholine + H2O = 1-hexadecanoyl-sn-glycerol + phosphocholine + H(+) [RHEA:41119]
  N-(hexadecanoyl)-sphing-4-enine-1-phosphocholine + H2O = N-hexadecanoylsphing-4-enine + phosphocholine + H(+) [RHEA:45644]
  N-(tetracosanoyl)-sphing-4-enine-1-phosphocholine + H2O = N-tetracosanoyl-sphing-4-enine + phosphocholine + H(+) [RHEA:45324]
  N-(15Z-tetracosenoyl)sphing-4-enine-1-phosphocholine + H2O = N-(15Z-tetracosenoyl)-sphing-4-enine + phosphocholine + H(+) [RHEA:45320]
Member: ceramidase (EC 3.5.1.23). Genes: ENSAZOG00000004079.1 (A0A8B9UCV9), ENSAZOG00000005840.1 (A0A8B9UGR5), ENSAZOG00000017604.1 (A0A8B9VQ62)
  an N-acylsphing-4-enine + H2O = sphing-4-enine + a fatty acid [RHEA:20856]
  N-(9Z-octadecenoyl)-sphing-4-enine + H2O = sphing-4-enine + (9Z)-octadecenoate [RHEA:41299]
  an N-acylsphinganine + H2O = sphinganine + a fatty acid [RHEA:33551]
Member. Genes: ENSAZOG00000006421.1 (A0A8B9UPC5), ENSAZOG00000013806.1 (A0A8B9VA08), ENSAZOG00000017948.1 (A0A8B9VSZ7), ENSAZOG00000017949.1 (A0A8B9VU04), ENSAZOG00000017247.1 (A0A8B9VW44), ENSAZOG00000018556.1 (A0A8B9W021)
  sphinganine + octadecanoyl-CoA = N-(octadecanoyl)-sphinganine + CoA + H(+) [RHEA:36547]
Member. Genes: ENSAZOG00000000111.1 (A0A8B9TWJ6)
  UDP-alpha-D-xylose + an N-acylsphing-4-enine = a beta-D-xylosyl-(1<->1')-N-acylsphing-4-enine + UDP + H(+) [RHEA:70243]
  N-(9Z-octadecenoyl)-sphing-4-enine + UDP-alpha-D-xylose = beta-D-xylosyl-(1<->1')-N-(9Z-octadecenoyl)-sphing-4-enine + UDP + H(+) [RHEA:70247]
Other members. Genes: ENSAZOG00000002633.1 (A0A8B9U7A3), ENSAZOG00000016437.1 (A0A8B9VKH9), ENSAZOG00000016422.1 (A0A8B9VLH7), ENSAZOG00000016421.1 (A0A8B9VT26)
